Pathway: Nucleotide excision repair - Haematospirillum jordaniae
KEGG pathway hjo03420
Organism: Haematospirillum jordaniae (Prokaryotes > Bacteria > Alphaproteobacteria > Haematospirillum)
Projected from a reference pathway through KEGG orthologs, so not all of it need apply to this organism.
Class: Genetic Information Processing > Replication and repair

## Genes
* AY555_08650: transcription-repair coupling factor [K03723; EC 5.6.2.4]
* AY555_08595: ABC-ATPase UvrA [K03701]
* AY555_10595: excinuclease ABC subunit B [K03702]
* AY555_01560: excinuclease ABC subunit C [K03703]
* AY555_01160: DNA helicase II [K03657; EC 5.6.2.4]
* AY555_02475: DNA polymerase I [K02335; EC 2.7.7.7]
* AY555_06050: DNA ligase (NAD(+)) LigA [K01972; EC 6.5.1.2]
